# Ascorbate and aldarate metabolism - Neofusicoccum parvum
KEGG pathway npa00053
Organism: Neofusicoccum parvum (Eukaryotes > Fungi > Ascomycetes > Dothideomycetes)
Projected from a reference pathway through KEGG orthologs, so not all of it need apply to this organism.
Class: Metabolism > Carbohydrate metabolism

Reactions
  D-Glucuronate <=> L-Gulonate. L-Gulonate + NADP+ <=> D-Glucuronate + NADPH + H+ (R01481, EC 1.1.1.2). Catalysed by alcohol dehydrogenase (NADP+): UCRNP2_2361, UCRNP2_4470, UCRNP2_2078, UCRNP2_6753, UCRNP2_7809.
  L-Gulonate <=> L-Gulono-1,4-lactone. L-Gulono-1,4-lactone + H2O <=> L-Gulonate (R02933, EC 3.1.1.17). Catalysed by gluconolactonase: UCRNP2_7267, UCRNP2_7325, UCRNP2_707.
  L-Gulono-1,4-lactone => L-xylo-Hexulonolactone. L-Gulono-1,4-lactone + Oxygen <=> L-xylo-Hexulonolactone + Hydrogen peroxide (R03184, EC 1.1.3.8). Catalysed by L-gulonolactone oxidase: UCRNP2_4485.
  myo-Inositol => D-Glucuronate. myo-Inositol + Oxygen <=> D-Glucuronate + H2O (R01184, EC 1.13.99.1). Catalysed by inositol oxygenase: UCRNP2_8169.
  D-Glucuronolactone <=> D-Glucarate. D-Glucuronolactone + NAD+ + 2 H2O <=> D-Glucarate + NADH + H+ (R02957, EC 1.2.1.3). Catalysed by aldehyde dehydrogenase (NAD+): UCRNP2_9058, UCRNP2_8024, UCRNP2_1208, UCRNP2_7353, UCRNP2_324, UCRNP2_4374.
  2,5-Dioxopentanoate <=> 2-Oxoglutarate. 2,5-Dioxopentanoate + NADP+ + H2O <=> 2-Oxoglutarate + NADPH + H+ (R00264, EC 1.2.1.3). Catalysed by aldehyde dehydrogenase (NAD+): UCRNP2_9058, UCRNP2_8024, UCRNP2_1208, UCRNP2_7353, UCRNP2_324, UCRNP2_4374.
  D-Arabinose <=> D-Arabinono-1,4-lactone. D-Arabinose + NAD+ <=> D-Arabinono-1,4-lactone + NADH + H+ (R01574, EC 1.1.1.116). Catalysed by D-arabinose 1-dehydrogenase: UCRNP2_8101.
  D-Arabinono-1,4-lactone => Dehydro-D-arabinono-1,4-lactone. D-Arabinono-1,4-lactone + Oxygen <=> Dehydro-D-arabinono-1,4-lactone + Hydrogen peroxide (R02715, EC 1.1.3.37). Catalysed by D-arabinono-1,4-lactone oxidase: UCRNP2_2775.
